L-serine biosynthesis in Sphingobium ummariense RL-3

Class: Amino-acid biosynthesis. Proteins placed by automatic annotation (unreviewed entries).

Sub-pathway: L-serine from 3-phospho-D-glycerate
Step 1 of 3: phosphoglycerate dehydrogenase (EC 1.1.1.95); 2-oxoglutarate reductase (EC 1.1.1.399). Genes: M529_02180 (T0IYF7)
  (2R)-3-phosphoglycerate + NAD(+) = 3-phosphooxypyruvate + NADH + H(+) [RHEA:12641]
  (R)-2-hydroxyglutarate + NAD(+) = 2-oxoglutarate + NADH + H(+) [RHEA:49612]
Step 2 of 3: phosphoserine transaminase (EC 2.6.1.52). Genes: M529_02185 (T0J781)
  O-phospho-L-serine + 2-oxoglutarate = 3-phosphooxypyruvate + L-glutamate [RHEA:14329]
  4-(phosphooxy)-L-threonine + 2-oxoglutarate = (R)-3-hydroxy-2-oxo-4-phosphooxybutanoate + L-glutamate [RHEA:16573]
Step 3 of 3: phosphoserine phosphatase (EC 3.1.3.3). Genes: M529_14325 (T0J0J5)
  O-phospho-D-serine + H2O = D-serine + phosphate [RHEA:24873]
  O-phospho-L-serine + H2O = L-serine + phosphate [RHEA:21208]
